Wybutosine-tRNA(Phe) biosynthesis in Chelonia mydas

Class: tRNA modification. Proteins placed by automatic annotation (unreviewed entries).

Member: tRNA(Phe) 7-[(3-amino-3-carboxypropyl)-4-demethylwyosine(37)-N(4)]-methyltransferase (EC 2.1.1.282). Genes: UY3_09636 (M7BYM2)
  4-demethyl-7-[(3S)-3-amino-3-carboxypropyl]wyosine(37) in tRNA(Phe) + S-adenosyl-L-methionine = 7-[(3S)-3-amino-3-carboxypropyl]wyosine(37) in tRNA(Phe) + S-adenosyl-L-homocysteine + H(+) [RHEA:36635]
Other members. Genes: UY3_01694 (M7BYX4)
